Ligand: CD44
Organism: Pan troglodytes

Receptors in cell-cell communication lists:
- SELE: listed by ConnectomeDB2025; inferred from the human pair; PMID 11402070, 29777742